A KEGG organism pathway
Organism: Seriola dumerili (greater amberjack) (Eukaryotes > Animals > Fishes > other Teleostei)
The steps and any description are KEGG's general ones. This genome's genes are matched to them by orthology.

Reactions
OPC8-CoA => trans-2-Enoyl-OPC8-CoA. OPC8-CoA + FAD <=> trans-2-Enoyl-OPC8-CoA + FADH2 (R07888, EC 1.3.3.6). Catalysed by acyl-CoA oxidase: acox3 (111223643), acox1 (111236302).
3-Oxo-OPC8-CoA => OPC6-CoA. OPC6-CoA + Acetyl-CoA <=> CoA + 3-Oxo-OPC8-CoA (R07891, EC 2.3.1.16). Catalysed by acetyl-CoA acyltransferase 1: acaa1 (111232969).
OPC6-CoA => trans-2-Enoyl-OPC6-CoA. OPC6-CoA + FAD <=> trans-2-Enoyl-OPC6-CoA + FADH2 (R07892, EC 1.3.3.6). Catalysed by acyl-CoA oxidase: acox3, acox1.
3-Oxo-OPC6-CoA => OPC4-CoA. OPC4-CoA + Acetyl-CoA <=> CoA + 3-Oxo-OPC6-CoA (R07895, EC 2.3.1.16). Catalysed by acetyl-CoA acyltransferase 1: acaa1.
OPC4-CoA => trans-2-Enoyl-OPC4-CoA. OPC4-CoA + FAD <=> trans-2-Enoyl-OPC4-CoA + FADH2 (R07896, EC 1.3.3.6). Catalysed by acyl-CoA oxidase: acox3, acox1.
3-Oxo-OPC4-CoA => (+)-7-Isojasmonic acid CoA. (+)-7-Isojasmonic acid CoA + Acetyl-CoA <=> CoA + 3-Oxo-OPC4-CoA (R07899, EC 2.3.1.16). Catalysed by acetyl-CoA acyltransferase 1: acaa1.
(9Z,12Z,15Z)-Octadecatrienoic acid => Stearidonic acid. (9Z,12Z,15Z)-Octadecatrienoic acid + Reduced acceptor + Oxygen <=> Stearidonic acid + Acceptor + 2 H2O (R07861, EC 1.14.19.-). Catalysed by acyl-CoA 6-desaturase (Delta-6 desaturase): fads2 (111229900).
Phosphatidylcholine => (9Z,12Z,15Z)-Octadecatrienoic acid. Phosphatidylcholine + H2O <=> 1-Acyl-sn-glycero-3-phosphocholine + (9Z,12Z,15Z)-Octadecatrienoic acid (R07859, EC 3.1.1.4). Catalysed by secretory phospholipase A2: pla2g10 (111217708), pla2g3 (111217832), 111217959, pla2g12b (111220656), 111227221, 111227744, pla2g1b (111227753), 111236607, 111236628, 111237503; phospholipase B1, membrane-associated: 111216413, plb1 (111225492), si:dkey-177p2.18 (111238803); cytosolic phospholipase A2: zmp:0000000629 (111217737), pla2g4ab (111232269); calcium-independent phospholipase A2: pla2g6 (111216730); HRAS-like suppressor 3: 111226148, 111232445, 111232453, 111232455.
Phosphatidylcholine => (9Z,12Z,15Z)-Octadecatrienoic acid. Phosphatidylcholine + H2O <=> 2-Acyl-sn-glycero-3-phosphocholine + (9Z,12Z,15Z)-Octadecatrienoic acid (R07860, EC 3.1.1.32). Catalysed by HRAS-like suppressor 3: 111226148, 111232445, 111232453, 111232455.

Name of this pathway: alpha-Linolenic acid metabolism - Seriola dumerili (greater amberjack)
KEGG pathway sdu00592
Class: Metabolism > Lipid metabolism
